A KEGG organism pathway
Organism: Hemiscyllium ocellatum (epaulette shark) (Eukaryotes > Animals > other Vertebrates > Cartilaginous fishes)
Projected from a reference pathway through KEGG orthologs, so not all of it need apply to this organism.

Reaction sequence 1 (genes listed for only part of it)
1. UDP-glucose <=> UDP-glucuronate. UDP-glucose + H2O + 2 NAD+ <=> UDP-glucuronate + 2 NADH + 2 H+ (R00286, EC 1.1.1.22). Catalysed by UDPglucose 6-dehydrogenase: ugdh (132815706), 132823297.
2. UDP-glucuronate <=> beta-D-Glucuronoside. UDP-glucuronate + ROH <=> UDP + beta-D-Glucuronoside (R01383, EC 2.4.1.17). Catalysed by glucuronosyltransferase: 132814027, 132817239, 132817240, 132823138, 132825160, 132834154, 132834155, 132834187, 132834188, 132834189, 132834242, 132834365, 132834366.
3. beta-D-Glucuronoside => D-Glucuronate. H2O + beta-D-Glucuronoside <=> D-Glucuronate + Alcohol (R01478, EC 3.2.1.31). Catalysed by beta-glucuronidase: gusb (132830521); klotho: kl (132816953).
4. D-Glucuronate <=> L-Gulonate. L-Gulonate + NADP+ <=> D-Glucuronate + NADPH + H+ (R01481, EC 1.1.1.2). Catalysed by alcohol dehydrogenase (NADP+): akr1a1a (132818748), akr1a1b (132819110).
5. L-Gulonate <=> 3-Dehydro-L-gulonate. L-Gulonate + NAD+ <=> 3-Dehydro-L-gulonate + NADH + H+ (R02640, EC 1.1.1.45). Catalysed by L-gulonate 3-dehydrogenase: cryl1 (132816777).
6. 3-Dehydro-L-gulonate <=> L-Xylulose. Reaction R01905. No gene is listed for this step.
7. L-Xylulose <=> Xylitol. Xylitol + NADP+ <=> L-Xylulose + NADPH + H+ (R01904, EC 1.1.1.10). Catalysed by L-xylulose reductase: dcxr (132828038).
8. Xylitol <=> D-Xylulose. Xylitol + NAD+ <=> D-Xylulose + NADH + H+ (R01896, EC 1.1.1.14). Catalysed by L-iditol 2-dehydrogenase: 132834672, 132834696, 132834711, 132834764.
9. D-Xylulose <=> D-Xylulose 5-phosphate. ATP + D-Xylulose <=> ADP + D-Xylulose 5-phosphate (R01639, EC 2.7.1.17). Catalysed by xylulokinase: xylb (132816159).

Further reactions
* D-Glucose 1-phosphate => UDP-glucose. UTP + D-Glucose 1-phosphate <=> Diphosphate + UDP-glucose (R00289, EC 2.7.7.9). Catalysed by UTP--glucose-1-phosphate uridylyltransferase: ugp2b (132819549).
* D-Glucuronate <=> D-Glucuronate 1-phosphate. ATP + D-Glucuronate <=> ADP + D-Glucuronate 1-phosphate (R01476, EC 2.7.1.43). Catalysed by glucuronokinase: gkup (132829605).
* Xylitol <=> D-Xylose. Xylitol + NADP+ <=> D-Xylose + NADPH + H+ (R01431, EC 1.1.1.21). Catalysed by aldehyde reductase: 132824787, 132824788, 132825021.
* D-Xylose => D-Xylonolactone. D-Xylose + NADP+ <=> D-Xylonolactone + NADPH + H+ (R01430, EC 1.1.1.179). Catalysed by dihydrodiol dehydrogenase / D-xylose 1-dehydrogenase (NADP): 132831171.
* D-Ribulose 5-phosphate <=> D-Xylulose 5-phosphate (R01529, EC 5.1.3.1). Catalysed by ribulose-phosphate 3-epimerase: rpe (132817602).
* D-Ribulose <=> D-Ribulose 5-phosphate. ATP + D-Ribulose <=> ADP + D-Ribulose 5-phosphate (R01526, EC 2.7.1.47). Catalysed by D-ribulokinase: fggy (132818751).
* L-Arabitol <=> L-Arabinose. L-Arabitol + NAD+ <=> L-Arabinose + NADH + H+ (R01758, EC 1.1.1.21). Catalysed by aldehyde reductase: 132824787, 132824788, 132825021.
* L-Arabitol <=> L-Arabinose. L-Arabitol + NADP+ <=> L-Arabinose + NADPH + H+ (R01759, EC 1.1.1.21). Catalysed by aldehyde reductase: 132824787, 132824788, 132825021.
* D-Ribitol 5-phosphate <=> CDP-ribitol. CTP + D-Ribitol 5-phosphate <=> Diphosphate + CDP-ribitol (R02921, EC 2.7.7.40). Catalysed by D-ribitol-5-phosphate cytidylyltransferase: crppa (132816022).

This pathway is Pentose and glucuronate interconversions - Hemiscyllium ocellatum (epaulette shark).
KEGG pathway hoc00040
Class: Metabolism > Carbohydrate metabolism

Modules complete in this genome
* Ascorbate biosynthesis, animals, glucose-1P => ascorbate (M00129)
* Glucuronate pathway (uronate pathway) (M00014)
